Transport, Outer Membrane in Saccharomonospora saliphila YIM 90502
Subsystem of EMBL GEMs Saccharomonospora saliphila YIM 90502, a genome-scale metabolic model of Saccharomonospora saliphila YIM 90502. It holds 10 reactions and 1 gene.
The model file names no subsystems; reactions are grouped by the subsystem or pathway that their identifiers have in BiGG, VMH, KEGG or MetaCyc, so a group may be only a fragment of its pathway.

1. Ketogluconate transport via diffusion  extracellular to periplasm
   2-Dehydro-D-gluconate [extracellular space] <-> 2-Dehydro-D-gluconate [periplasm]

2. 3,4DHBZt2
   3,4-Dihydroxybenzoate [extracellular space] <-> 3,4-Dihydroxybenzoate [periplasm]

3. 4-Hydroxybenzoate transport (extracellular)
   4-Hydroxybenzoate [extracellular space] <-> 4-Hydroxybenzoate [periplasm]

4. Arsenate transporter (extracellular to periplasm)
   Arsenate [extracellular space] <-> Arsenate [periplasm]

5. Benzaldehyde transport via diffusion (Extra-organism to periplasm)
   Benzaldehyde [periplasm] <-> Benzaldehyde [extracellular space]

6. CHOLS LPAREN ex RPAREN
   Choline sulfate [extracellular space] <-> Choline sulfate [periplasm]

7. 4-hydroxyphenylacetate transport via diffusion (extracellular to periplasm)
   4-Hydroxyphenylacetate [extracellular space] <-> 4-Hydroxyphenylacetate [periplasm]
   Genes: WP_019819604.1

8. Protoheme transport irreversible out via diffusion (periplasm to extracellular)
   Protoheme [periplasm] -> Protoheme [extracellular space]

9. Tetradecenoate transport via facilitated irreversible diffusion (extracellular to periplasm)
   Tetradecenoate (n-C14:1) [extracellular space] -> Tetradecenoate (n-C14:1) [periplasm]

10. Vanillate transport via diffusion  extracellular to periplasm
   Vanillate [extracellular space] <-> Vanillate [periplasm]